L-arginine biosynthesis in Planococcus citreus

Class: Amino-acid biosynthesis. Proteins placed by automatic annotation (unreviewed entries).

Sub-pathway: carbamoyl phosphate from bicarbonate
Step 1 of 1: carbamoyl-phosphate synthase (glutamine-hydrolyzing) (EC 6.3.5.5). Genes: carA (DFR62_3466, A0A497YCM9), carA (DFR62_0360, A0A497YGY6)
  hydrogencarbonate + L-glutamine + 2 ATP + H2O = carbamoyl phosphate + L-glutamate + 2 ADP + phosphate + 2 H(+) [RHEA:18633]
  L-glutamine + H2O = L-glutamate + NH4(+) [RHEA:15889]
Step 1 of 1: carbamoyl-phosphate synthase (glutamine-hydrolyzing) (EC 6.3.5.5); carbamoyl-phosphate synthase (ammonia) (EC 6.3.4.16). Genes: carB (DFR62_0359, A0A497YGX8)
  hydrogencarbonate + L-glutamine + 2 ATP + H2O = carbamoyl phosphate + L-glutamate + 2 ADP + phosphate + 2 H(+) [RHEA:18633]
  hydrogencarbonate + NH4(+) + 2 ATP = carbamoyl phosphate + 2 ADP + phosphate + 2 H(+) [RHEA:18029]

Sub-pathway: L-arginine from L-ornithine and carbamoyl phosphate
Step 2 of 3: argininosuccinate synthase (EC 6.3.4.5). Genes: argG (DFR62_1755, A0A497YIT4)
  L-citrulline + L-aspartate + ATP = 2-(N(omega)-L-arginino)succinate + AMP + diphosphate + H(+) [RHEA:10932]
Step 3 of 3: argininosuccinate lyase (EC 4.3.2.1). Genes: argH (DFR62_1754, A0A497YIJ4)
  2-(N(omega)-L-arginino)succinate = fumarate + L-arginine [RHEA:24020]

Not placed at a step:
Other members. Genes: argR (DFR62_1871, A0A497YFD8)
